Organism: Lotus japonicus
Source: MapMan bin assignment (MapMan store resource 543)

RRNA (38):
lotjagi5g1v0041200 lotjagi1g1v0185900 lotjagi2g1v0385600 lotjagi3g1v0492800 lotjagi6g1v0239900 lotjagi3g1v0178700 lotjagi4g1v0101700_lc lotjagi2g1v0423900 lotjagi4g1v0337600 lotjagi1g1v0799300 lotjagi3g1v0085200 lotjagi3g1v0100100 lotjagi3g1v0458700 lotjagi5g1v0168000_lc lotjagi3g1v0528100 lotjagi1g1v0693200 lotjagi1g1v0052000 lotjagi1g1v0469600 lotjagi1g1v0707600_lc lotjagi5g1v0328000 lotjagi1g1v0018400 lotjagi1g1v0195800_lc lotjagi6g1v0350500 lotjagi3g1v0511600 lotjagi2g1v0314000
lotjagi3g1v0381400 lotjagi3g1v0441300 lotjagi1g1v0788500 lotjagi1g1v0642700_lc lotjagi1g1v0523100 lotjagi6g1v0162200 lotjagi4g1v0223200 lotjagi5g1v0270600 lotjagi1g1v0200100 lotjagi3g1v0004900 lotjagi4g1v0424700 lotjagi3g1v0135700 lotjagi2g1v0122000

Large ribosomal subunit (163):
lotjagi2g1v0425400, lotjagi1g1v0390500, lotjagi4g1v0218400, lotjagi5g1v0045600, lotjagi5g1v0099000, lotjagi1g1v0645600, lotjagi4g1v0229500, lotjagi1g1v0533800, lotjagi5g1v0093000, lotjagi5g1v0139300, lotjagi5g1v0225200, lotjagi5g1v0065800, lotjagi1g1v0441200, lotjagi4g1v0144600, lotjagi4g1v0021200, lotjagi1g1v0308000, lotjagi3g1v0279000, lotjagi1g1v0767700, lotjagi6g1v0337500, lotjagi5g1v0153700, lotjagi2g1v0246000_lc, lotjagi5g1v0289400, lotjagi3g1v0174800, lotjagi1g1v0474100, lotjagi3g1v0082100,
lotjagi5g1v0225500, lotjagi2g1v0412900, lotjagi3g1v0194700, lotjagi6g1v0045500, lotjagi3g1v0254400, lotjagi1g1v0295700, lotjagi1g1v0026600, lotjagi1g1v0502200, lotjagi3g1v0280000, lotjagi3g1v0434300, lotjagi1g1v0373400, lotjagi6g1v0036000, lotjagi4g1v0430200, lotjagi4g1v0127000, lotjagi1g1v0312000, lotjagi5g1v0250300, lotjagi5g1v0112800, lotjagi1g1v0129500, lotjagi1g1v0175600, lotjagi6g1v0243000, lotjagi1g1v0525700, lotjagi3g1v0081900, lotjagi3g1v0194800, lotjagi3g1v0409600, lotjagi2g1v0164300,
lotjagi4g1v0029300, lotjagi2g1v0303900, lotjagi2g1v0429700, lotjagi5g1v0078100, lotjagi1g1v0770000, lotjagi4g1v0454000, lotjagi4g1v0319900, lotjagi2g1v0053800, lotjagi2g1v0158500, lotjagi4g1v0419200, lotjagi5g1v0362500, lotjagi4g1v0442100, lotjagi2g1v0382300, lotjagi4g1v0158100, lotjagi6g1v0234100, lotjagi5g1v0082800, lotjagi6g1v0178700, lotjagi3g1v0017600, lotjagi1g1v0175800, lotjagi4g1v0203600, lotjagi4g1v0193700, lotjagi1g1v0796600, lotjagi3g1v0030300, lotjagi3g1v0177000, lotjagi1g1v0520000,
lotjagi1g1v0674100, lotjagi1g1v0586600, lotjagi2g1v0409300, lotjagi6g1v0174600, lotjagi5g1v0358400, lotjagi2g1v0265800, lotjagi6g1v0308100, lotjagi5g1v0091500, lotjagi1g1v0519600, lotjagi6g1v0076800, lotjagi6g1v0363100, lotjagi2g1v0418300, lotjagi2g1v0101100, lotjagi2g1v0140900, lotjagi1g1v0743600, lotjagi2g1v0356500, lotjagi3g1v0470900, lotjagi4g1v0270000, lotjagi1g1v0304700, lotjagi3g1v0124700, lotjagi3g1v0428200, lotjagi6g1v0003300, lotjagi5g1v0041600, lotjagi1g1v0478200, lotjagi6g1v0355300,
lotjagi5g1v0248200, lotjagi1g1v0705000, lotjagi2g1v0324700, lotjagi5g1v0189400, lotjagi1g1v0557900, lotjagi1g1v0706700, lotjagi1g1v0769700, lotjagi3g1v0069900_lc, lotjagi4g1v0403300, lotjagi6g1v0230800, lotjagi1g1v0082400, lotjagi2g1v0168500, lotjagi1g1v0762600, lotjagi1g1v0072000, lotjagi2g1v0155300, lotjagi3g1v0366100, lotjagi4g1v0032400, lotjagi5g1v0119500, lotjagi1g1v0301500, lotjagi3g1v0528700, lotjagi4g1v0201500, lotjagi4g1v0449200_lc, lotjagi2g1v0421500, lotjagi1g1v0763800, lotjagi4g1v0306500,
lotjagi1g1v0447000, lotjagi5g1v0096900, lotjagi3g1v0184000, lotjagi1g1v0127300, lotjagi1g1v0765400, lotjagi1g1v0739600_lc, lotjagi3g1v0405500, lotjagi1g1v0167500, lotjagi5g1v0299100, lotjagi2g1v0367700, lotjagi2g1v0005300, lotjagi1g1v0007500, lotjagi4g1v0306800_lc, lotjagi6g1v0363400, lotjagi3g1v0418800, lotjagi2g1v0286700, lotjagi3g1v0525800, lotjagi2g1v0359600, lotjagi4g1v0177100, lotjagi6g1v0358000, lotjagi3g1v0345100, lotjagi2g1v0224200, lotjagi1g1v0678000, lotjagi1g1v0593500, lotjagi2g1v0368700,
lotjagi4g1v0167900_lc, lotjagi3g1v0023200, lotjagi6g1v0094900, lotjagi4g1v0392800_lc, lotjagi6g1v0253100, lotjagi1g1v0079600, lotjagi1g1v0293700, lotjagi5g1v0073200, lotjagi4g1v0364800, lotjagi4g1v0389100, lotjagi3g1v0525500, lotjagi6g1v0211200, lotjagi6g1v0141300

Small ribosomal subunit (111):
lotjagi1g1v0142500, lotjagi2g1v0072200, lotjagi1g1v0510000, lotjagi5g1v0045800, lotjagi2g1v0364200, lotjagi3g1v0310200, lotjagi6g1v0209000, lotjagi5g1v0032500, lotjagi3g1v0130900, lotjagi1g1v0329000, lotjagi2g1v0460600_lc, lotjagi1g1v0055900, lotjagi1g1v0124400, lotjagi3g1v0021100, lotjagi4g1v0383400, lotjagi5g1v0290300, lotjagi3g1v0134400, lotjagi3g1v0154500_lc, lotjagi5g1v0176100, lotjagi6g1v0270900, lotjagi5g1v0075100, lotjagi3g1v0343900, lotjagi4g1v0249100, lotjagi6g1v0330100, lotjagi1g1v0764400,
lotjagi3g1v0089400, lotjagi3g1v0315200, lotjagi4g1v0350200, lotjagi2g1v0436000, lotjagi4g1v0202900_lc, lotjagi4g1v0459400, lotjagi1g1v0742200, lotjagi1g1v0635900, lotjagi6g1v0200200, lotjagi4g1v0233100, lotjagi4g1v0214100, lotjagi5g1v0112400, lotjagi4g1v0453500, lotjagi3g1v0113600, lotjagi6g1v0272500, lotjagi5g1v0113300, lotjagi6g1v0138200, lotjagi1g1v0590000, lotjagi4g1v0242800, lotjagi1g1v0417000_lc, lotjagi2g1v0457500, lotjagi3g1v0510800, lotjagi3g1v0492600, lotjagi1g1v0289400_lc, lotjagi4g1v0441900,
lotjagi1g1v0445300, lotjagi3g1v0004600, lotjagi3g1v0107200, lotjagi1g1v0742600, lotjagi2g1v0205700, lotjagi1g1v0565400, lotjagi4g1v0429700, lotjagi4g1v0012600_lc, lotjagi6g1v0308300, lotjagi5g1v0348100, lotjagi1g1v0794200, lotjagi6g1v0348200_lc, lotjagi1g1v0681100_lc, lotjagi6g1v0300100, lotjagi1g1v0556400, lotjagi3g1v0447000, lotjagi5g1v0311300, lotjagi1g1v0592400, lotjagi4g1v0232200, lotjagi2g1v0100300, lotjagi1g1v0693700, lotjagi5g1v0261100, lotjagi1g1v0724100, lotjagi3g1v0434000, lotjagi1g1v0685500,
lotjagi6g1v0008800, lotjagi1g1v0187700, lotjagi4g1v0457300, lotjagi2g1v0321700, lotjagi6g1v0229900, lotjagi4g1v0456200, lotjagi4g1v0076600, lotjagi2g1v0405600, lotjagi5g1v0271600, lotjagi6g1v0249400_lc, lotjagi6g1v0004800, lotjagi1g1v0032600, lotjagi1g1v0308500, lotjagi5g1v0034700, lotjagi1g1v0092700, lotjagi1g1v0549500, lotjagi5g1v0287800, lotjagi4g1v0212600, lotjagi2g1v0454400, lotjagi5g1v0347800, lotjagi1g1v0218000, lotjagi1g1v0074400, lotjagi6g1v0150500, lotjagi4g1v0462200, lotjagi1g1v0785400,
lotjagi4g1v0057900, lotjagi3g1v0314100, lotjagi1g1v0595400, lotjagi4g1v0022900, lotjagi3g1v0409500, lotjagi1g1v0395500, lotjagi5g1v0101900, lotjagi4g1v0282000, lotjagi5g1v0264600, lotjagi2g1v0234900, lotjagi4g1v0130400

Assembly (1):
lotjagi3g1v0107900

MapMan bin: Protein biosynthesis > ribosome biogenesis
Identifier: 17.1
Parent bin: Protein biosynthesis
Child terms with annotated genes: Protein biosynthesis > ribosome biogenesis > rRNA biosynthesis (38); Protein biosynthesis > ribosome biogenesis > large ribosomal subunit (LSU) (163); Protein biosynthesis > ribosome biogenesis > small ribosomal subunit (SSU) (111); Protein biosynthesis > ribosome biogenesis > ribosome assembly (1)
